A KEGG organism pathway
Organism: Paralysiella testudinis (Prokaryotes > Bacteria > Betaproteobacteria > Paralysiella)
Derived from the reference map by orthology, which does not show that the pathway is active here.

[Reactions]
- Succinate + Quinone => Fumarate + Hydroquinone. Quinone + Succinate <=> Hydroquinone + Fumarate (R02164, EC 1.3.5.1). Catalysed by succinate dehydrogenase flavoprotein subunit: JQU52_08420; succinate dehydrogenase iron-sulfur subunit: JQU52_08425; succinate dehydrogenase cytochrome b subunit: sdhC (JQU52_08410); succinate dehydrogenase membrane anchor subunit: sdhD (JQU52_08415).
- Ubiquinone + NADH + H+ => Ubiquinol + NAD+. Ubiquinone + NADH + H+ + 4 H+ <=> Ubiquinol + NAD+ + 4 H+ (R11945, EC 7.1.1.2). Catalysed by NADH-quinone oxidoreductase subunit A: JQU52_03600; NADH-quinone oxidoreductase subunit B: JQU52_03605; NADH-quinone oxidoreductase subunit C: JQU52_03610; NADH-quinone oxidoreductase subunit D: JQU52_03615; NADH-quinone oxidoreductase subunit E: nuoE (JQU52_03620); NADH-quinone oxidoreductase subunit F: nuoF (JQU52_03625); NADH-quinone oxidoreductase subunit G: nuoG (JQU52_03630); NADH-quinone oxidoreductase subunit H: nuoH (JQU52_03635); NADH-quinone oxidoreductase subunit I: nuoI (JQU52_03640); NADH-quinone oxidoreductase subunit J: JQU52_03645; NADH-quinone oxidoreductase subunit K: nuoK (JQU52_03650); NADH-quinone oxidoreductase subunit L: nuoL (JQU52_03655); NADH-quinone oxidoreductase subunit M: JQU52_03660; NADH-quinone oxidoreductase subunit N: nuoN (JQU52_03665).

[Other genes on the map]
- petA (JQU52_06325): ubiquinol-cytochrome c reductase iron-sulfur subunit [K00411; EC 7.1.1.8]
- JQU52_06330: cytochrome bc complex cytochrome b subunit [K00412]
- JQU52_06335: cytochrome c1 [K00413]
- ccoN (JQU52_00335): cytochrome-c oxidase, cbb3-type subunit I [K00404; EC 7.1.1.9]
- ccoO (JQU52_00330): cytochrome-c oxidase, cbb3-type subunit II [K00405]
- JQU52_00325: CcoQ/FixQ family Cbb3-type cytochrome c oxidase assembly chaperone [K00407]
- ccoP (JQU52_00320): cytochrome-c oxidase, cbb3-type subunit III [K00406]
- JQU52_13975: cytochrome ubiquinol oxidase subunit I [K00425; EC 7.1.1.7]
- cydB (JQU52_13970): cytochrome d ubiquinol oxidase subunit II [K00426; EC 7.1.1.7]
- cydX (JQU52_13965): cytochrome bd-I oxidase subunit CydX [K00424; EC 7.1.1.7]
- JQU52_05060: F0F1 ATP synthase subunit alpha [K02111; EC 7.1.2.2, 7.2.2.1]
- atpD (JQU52_05070): F0F1 ATP synthase subunit beta [K02112; EC 7.1.2.2, 7.2.2.1]
- atpG (JQU52_05065): F0F1 ATP synthase subunit gamma [K02115]
- JQU52_05055: F0F1 ATP synthase subunit delta [K02113]
- JQU52_05075: F0F1 ATP synthase subunit epsilon [K02114]
- atpB (JQU52_05040): F0F1 ATP synthase subunit A [K02108]
- JQU52_05050: F0F1 ATP synthase subunit B [K02109]
- atpE (JQU52_05045): F0F1 ATP synthase subunit C [K02110]
- JQU52_06530: inorganic diphosphatase [K01507; EC 3.6.1.1]
- ppk1 (JQU52_07440): polyphosphate kinase 1 [K00937; EC 2.7.4.1]
- ppk2 (JQU52_00470): polyphosphate kinase 2 [K22468; EC 2.7.4.34]

Name of this pathway: Oxidative phosphorylation - Paralysiella testudinis
KEGG pathway ptes00190
Class: Metabolism > Energy metabolism

[Modules complete in this genome]
- Cytochrome c oxidase, cbb3-type (M00156)
- Cytochrome bd ubiquinol oxidase (M00153)
- NADH:quinone oxidoreductase, prokaryotes (M00144)
- Succinate dehydrogenase, prokaryotes (M00149)
- Cytochrome bc1 complex respiratory unit (M00151)
- F-type ATPase, prokaryotes and chloroplasts (M00157)
